One subsystem of Gut microbiome atlas model msp_0485, a genome-scale metabolic model of unclassified Bacteroides (metagenomic species pangenome msp_0485): 37 reactions.
The model file names no subsystems; reactions are grouped by the subsystem or pathway that their identifiers have in BiGG, VMH, KEGG or MetaCyc, so a group may be only a fragment of its pathway.

1. 5-Aminolevulinate hydro-lyase(adding 5-aminolevulinate and, EC 4.2.1.24
   2 5-Aminolevulinate => 2 H2O + H+ + Porphobilinogen  (cytosol)

2. Porphobilinogen ammonia-lyase (polymerizing), EC 2.5.1.61, 4.3.1.8
   H2O + 4 Porphobilinogen => 4 NH3 + Hydroxymethylbilane  (cytosol)

3. Hydroxymethylbilane hydro-lyase(cyclizing), EC 4.2.1.75
   Hydroxymethylbilane <=> H2O + UroporphyrinogenIII  (cytosol)

4. Uroporphyrinogen-III carboxy-lyase, EC 4.1.1.37
   4 H+ + UroporphyrinogenIII <=> 4 CO2 + CoproporphyrinogenIII  (cytosol)

5. coproporphyrinogen-III:S-adenosyl-L-methionine, EC 1.3.99.22
   2 S-Adenosyl-L-methionine + CoproporphyrinogenIII <=> 2 CO2 + 2 L-Methionine + ProtoporphyrinogenIX + 2 5'-Deoxyadenosine  (cytosol)

6. Protoporphyrin ferro-lyase, EC 4.99.1.1
   Protoporphyrin + Fe2+ => Heme + 2 H+  (cytosol)

7. (S)-4-Amino-5-oxopentanoate 4,5-aminomutase, EC 5.4.3.8
   5-Aminolevulinate <=> L-Glutamate1-semialdehyde  (cytosol)

8. L-glutamate-semialdehyde: NADP+, EC 1.2.1.70
   NADPH + H+ + L-Glutamyl-tRNA-Glu <=> NADP + L-Glutamate1-semialdehyde + tRNA-Glu  (cytosol)

9. L-Glutamate:tRNA(Glu) ligase (AMP-forming), EC 6.1.1.17, 6.1.1.24
   ATP + L-Glutamate + H+ + tRNA-Glu => PPi + AMP + L-Glutamyl-tRNA-Glu  (cytosol)

10. Nicotinate-nucleotide:dimethylbenzimidazole, EC 2.4.2.21
   Nicotinate ribonucleotide + Dimethylbenzimidazole <=> H+ + Niacin + alpha-Ribazole 5'-phosphate  (cytosol)

11. alpha-ribazole 5-phosphate phosphatase, EC 3.1.3.73
   H2O + alpha-Ribazole 5'-phosphate => Phosphate + H+ + alpha-Ribazole  (cytosol)

12. Adenosylcobalamin 5'-phosphate synthase, EC 2.7.8.26
   alpha-Ribazole + Adenosylcobinamide-GDP <=> GMP + Calomide  (cytosol)

13. cob(I)alamin adenosyltransferase, EC 2.5.1.17
   ATP + Cbl <=> Calomide + Triphosphate  (cytosol)

14. ATP:cob(I)yrinic acid-a,c-diamide Cobeta-adenosyltransferase, EC 2.5.1.17
   Triphosphate + Adenosyl cobyrinate diamide => ATP + Cob(I)yrinate diamide  (cytosol)

15. ATP:cobinamide Cobeta-adenosyltransferase, EC 2.5.1.17
   Triphosphate + Adenosyl cobinamide => ATP + Cobinamide  (cytosol)

16. Uroporphyrinogen I carboxy-lyase, EC 4.1.1.37
   4 H+ + UroporphyrinogenI <=> 4 CO2 + CoproporphyrinogenI  (cytosol)

17. adenosylcobyric acid synthase (glutamine-hydrolysing), EC 6.3.5.10
   4 H2O + 4 ATP + 4 L-Glutamine + Adenosyl cobyrinate diamide <=> 4 ADP + 4 Phosphate + 4 L-Glutamate + 4 H+ + Adenosylcobyric acid  (cytosol)

18. rxn06887, EC 6.3.5.9
   2 H2O + 2 ATP + 2 L-Glutamine + Hydrogenobyrinate <=> 2 ADP + 2 Phosphate + 2 L-Glutamate + 2 H+ + Hydrogenobyrinate diamide  (cytosol)

19. rxn06979, EC 6.3.1.-
   2 H2O + 2 ATP + 2 L-Glutamine + Cobyrinate <=> 2 ADP + 2 Phosphate + 2 L-Glutamate + 2 H+ + Cob(II)yrinate diamide  (cytosol)

20. adenosylcobyric acid:(R)-1-aminopropan-2-yl phosphate ligase, EC 6.3.1.10
   ATP + (R)-1-Aminopropan-2-yl phosphate + Adenosylcobyric acid <=> ADP + Phosphate + 2 H+ + Adenosyl cobinamide phosphate  (cytosol)

21. Adenosyl cobinamide kinase, EC 2.7.1.156
   ADP + H+ + Adenosyl cobinamide phosphate => ATP + Adenosyl cobinamide  (cytosol)

22. adenosylcobyric acid:(R)-1-aminopropan-2-ol ligase (ADP-forming), EC 6.3.1.10
   ADP + Phosphate + H+ + Adenosyl cobinamide => ATP + 1-Aminopropan-2-ol + Adenosylcobyric acid  (cytosol)

23. Adenosyl cobinamide phosphate guanyltransferase, EC 2.7.7.62
   GTP + H+ + Adenosyl cobinamide phosphate <=> PPi + Adenosylcobinamide-GDP  (cytosol)

24. rxn04413, EC 2.7.1.156
   GDP + H+ + Adenosyl cobinamide phosphate => GTP + Adenosyl cobinamide  (cytosol)

25. sirohydrochlorin cobalt-lyase, EC 4.99.1.3
   Cobalt-precorrin 2 => 2 H+ + Co2+ + Sirohydrochlorin  (cytosol)

26. L-threonine-O-3-phosphate carboxy-lyase, EC 4.1.1.81
   H+ + L-Threonine phosphate => CO2 + (R)-1-Aminopropan-2-yl phosphate  (cytosol)

27. S-Adenosyl-L-methionine:precorrin-4 C20-methyltransferase, EC 2.1.1.130
   S-Adenosyl-L-methionine + H+ + Precorrin 2 <=> S-Adenosyl-homocysteine + Precorrin 3A  (cytosol)

28. S-Adenosyl-L-methionine:1-precorrin-6Y C5,15-methyltransferase, EC 2.1.1.132
   2 S-Adenosyl-L-methionine + Precorrin 6B <=> CO2 + 2 S-Adenosyl-homocysteine + 2 H+ + Precorrin 8  (cytosol)

29. S-Adenosyl-L-methionine:precorrin-3B C17-methyltransferase, EC 2.1.1.131
   S-Adenosyl-L-methionine + Precorrin 3B <=> S-Adenosyl-homocysteine + 2 H+ + Precorrin 4  (cytosol)

30. S-adenosyl-L-methionine:precorrin-4 C11 methyltransferase, EC 2.1.1.133
   S-Adenosyl-L-methionine + Precorrin 4 <=> S-Adenosyl-homocysteine + H+ + Precorrin 5  (cytosol)

31. precorrin-3B C17-methyltransferase, EC 2.1.1.131
   S-Adenosyl-L-methionine + Cobalt-precorrin 3 <=> S-Adenosyl-homocysteine + H+ + Cobalt-precorrin 4  (cytosol)

32. cobalt-precorrin-4 methyltransferase, EC 2.1.1.133
   S-Adenosyl-L-methionine + Cobalt-precorrin 4 <=> S-Adenosyl-homocysteine + Cobalt-precorrin 5  (cytosol)

33. rxn07587, EC 2.1.1.195
   S-Adenosyl-homocysteine + H+ + Cobalt-precorrin 6 => S-Adenosyl-L-methionine + Cobalt-precorrin 5B  (cytosol)

34. S-adenosyl-L-methionine:cobalt-factor-II C20-methyltransferase, EC 2.1.1.151
   S-Adenosyl-L-methionine + Cobalt-precorrin 2 <=> S-Adenosyl-homocysteine + Cobalt-factor III  (cytosol)

35. rxn07588, EC 2.1.1.-, 2.1.1.132
   S-Adenosyl-homocysteine + H+ + Cobalt-precorrin 7 => S-Adenosyl-L-methionine + Cobalt-precorrin 6B  (cytosol)

36. rxn07589, EC 2.1.1.196
   CO2 + S-Adenosyl-homocysteine + Cobalt-precorrin 8 => S-Adenosyl-L-methionine + Cobalt-precorrin 7  (cytosol)

37. rxn07586, EC 3.7.1.12
   H+ + Acetaldehyde + Cobalt-precorrin 5B => H2O + Cobalt-precorrin 5  (cytosol)

Subsystem: Porphyrin and chlorophyll metabolism